Citric Acid Cycle in Chryseolinea serpens DSM 24574
Subsystem of EMBL GEMs Chryseolinea serpens DSM 24574, a genome-scale metabolic model of Chryseolinea serpens DSM 24574. It holds 9 reactions and 11 genes.
The model file names no subsystems; reactions are grouped by the subsystem or pathway that their identifiers have in BiGG, VMH, KEGG or MetaCyc, so a group may be only a fragment of its pathway.

1. Oxoglutarate dehydrogenase (dihydrolipoamide S-succinyltransferase) (AKGDb), EC 2.3.1.61
   Coenzyme A + S Succinyldihydrolipoamide -> Succinyl-CoA + Dihydrolipoamide  (cytosol)
   Genes: WP_073141462.1

2. Succinyl-CoA synthetase (ADP-forming) (SUCOAS), EC 6.2.1.5
   ATP + Coenzyme A + Succinate <-> ADP + Phosphate + Succinyl-CoA  (cytosol)
   Genes: WP_073133838.1 and WP_073140148.1

3. Fumarase (FUM), EC 4.2.1.2
   Fumarate + H2O <-> L-Malate  (cytosol)
   Genes: WP_073142988.1

4. Malate dehydrogenase (MDH), EC 1.1.1.37
   L-Malate + Nicotinamide adenine dinucleotide <-> H+ + Nicotinamide adenine dinucleotide - reduced + Oxaloacetate  (cytosol)
   Genes: WP_073138143.1 or WP_073141628.1

5. Citrate synthase (CS), EC 2.3.3.3
   Acetyl-CoA + H2O + Oxaloacetate -> Citrate + Coenzyme A + H+  (cytosol)
   Genes: WP_073140124.1

6. Aconitase (ACONT), EC 4.2.1.3
   Citrate <-> Isocitrate  (cytosol)

7. Isocitrate dehydrogenase (NADP) (ICDHyr), EC 1.1.1.42
   Isocitrate + Nicotinamide adenine dinucleotide phosphate <-> 2-Oxoglutarate + CO2 + Nicotinamide adenine dinucleotide phosphate - reduced  (cytosol)
   Genes: WP_073133832.1

8. 2-Oxogluterate dehydrogenase (AKGDH), EC 2.3.1.61
   2-Oxoglutarate + Coenzyme A + Nicotinamide adenine dinucleotide -> CO2 + Nicotinamide adenine dinucleotide - reduced + Succinyl-CoA  (cytosol)
   Genes: WP_073141459.1 and WP_073141462.1 and WP_073141467.1

9. 2 oxoglutarate decarboxylase (OXGDC), EC 4.1.1.71
   2-Oxoglutarate + H+ -> CO2 + Succinic semialdehyde  (cytosol)
   Genes: WP_073140773.1